L-tryptophan biosynthesis in Roseibium album

Class: Amino-acid biosynthesis. Proteins placed by automatic annotation (unreviewed entries).

Sub-pathway: L-tryptophan from chorismate
Step 1 of 5: anthranilate synthase (EC 4.1.3.27). Genes: trpE (LA5096_04498, A0A0M7AQ34)
  chorismate + L-glutamine = anthranilate + pyruvate + L-glutamate + H(+) [RHEA:21732]
Step 2 of 5: anthranilate phosphoribosyltransferase (EC 2.4.2.18). Genes: trpD (LA5096_05261, A0A0M7ARL6)
  N-(5-phospho-beta-D-ribosyl)anthranilate + diphosphate = 5-phospho-alpha-D-ribose 1-diphosphate + anthranilate [RHEA:11768]
Step 3 of 5: phosphoribosylanthranilate isomerase (EC 5.3.1.24). Genes: trpF (LA5096_01364, A0A0M6ZY99)
  N-(5-phospho-beta-D-ribosyl)anthranilate = 1-(2-carboxyphenylamino)-1-deoxy-D-ribulose 5-phosphate [RHEA:21540]
Step 4 of 5: indole-3-glycerol-phosphate synthase (EC 4.1.1.48). Genes: trpC (LA5096_05260, A0A0M7ATM7)
  1-(2-carboxyphenylamino)-1-deoxy-D-ribulose 5-phosphate + H(+) = (1S,2R)-1-C-(indol-3-yl)glycerol 3-phosphate + CO2 + H2O [RHEA:23476]
Step 5 of 5: tryptophan synthase (EC 4.2.1.20). Genes: trpB (LA5096_01365, A0A0M6ZB22), trpA (LA5096_01368, A0A0M7AF92)
  (1S,2R)-1-C-(indol-3-yl)glycerol 3-phosphate + L-serine = D-glyceraldehyde 3-phosphate + L-tryptophan + H2O [RHEA:10532]
